Phospholipid metabolism in Geobacter argillaceus

Class: Lipid metabolism. Proteins placed by automatic annotation (unreviewed entries).

Member: acyl phosphate:glycerol-3-phosphate acyltransferase (EC 2.3.1.275). Genes: plsY (JN12_00909, A0A562WQ83)
  an acyl phosphate + sn-glycerol 3-phosphate = a 1-acyl-sn-glycero-3-phosphate + phosphate [RHEA:34075]
Member: phosphate acyltransferase (EC 2.3.1.274). Genes: plsX (JN12_01429, A0A562VP05)
  a fatty acyl-[ACP] + phosphate = an acyl phosphate + holo-[ACP] [RHEA:42292]
